Samd8
Organism: Mus musculus (translated from human by orthology)
Identifier: Q9DA37
Protein name: Sphingomyelin synthase-related protein 1

Regulation collected from pathway and interaction resources:
- Tgfbr1 (TGF-beta receptor type-1) acts on Samd8 [HPRD, PhosphoPoint; PMID 15761153]
- Ar (Androgen receptor) regulates transcription of Samd8 [HTRIdb; PMID 20610535]